Viral myocarditis - Balaenoptera musculus (blue whale)
KEGG pathway bmus05416
Organism: Balaenoptera musculus (blue whale) (Eukaryotes > Animals > Mammals > Artiodactyla)
The steps and any description are KEGG's general ones. This genome's genes are matched to them by orthology.
Class: Human Diseases > Cardiovascular disease

## Interactions and regulation (reference wiring, genes placed by orthology)
LAMA2/LAMA1 binds DAG1.
DAG1 binds DAG1.
DAG1 binds 118889001 [DMD] (missing interaction).
DAG1 binds the complex of SGCD + SGCG/SGCZ + SGCB + SGCA/SGCE.
118889001 [DMD] binds ACTB/ACTG1 (missing interaction).
CD55 indirectly activates FYN and ABL1/ABL2.
FYN activates CAV1 by phosphorylation.
ABL1/ABL2 activates RAC1/RAC2/118904177 [RAC1].
SSPN binds the complex of SGCD + SGCG/SGCZ + SGCB + SGCA/SGCE.
CAV3 binds NOS1.
NOS1 binds the complex of SNTA1/SNTB1/SNTB2 + DTNA + 118889001 [DMD].
CD40LG activates CD40.
CD80/CD86 activates CD28.
ICAM1 activates ITGAL/ITGB2.
CASP8 activates BID.
BID indirectly activates 118890770 [CYC] group (118890770 [CYC], 118892887 [CYC], 118894311 [CYC], 118898515 [CYC], 118901102 [CYC], 118902432 [CYC], 118903341 [CYC]).
118890770 [CYC] group activates CASP9.
CASP9 activates CASP3/118889206 [CASP3].

## Genes
CASP3 (118887867): caspase-3 [K02187; EC 3.4.22.56]
118889206: caspase-3-like isoform X1 [K02187; EC 3.4.22.56]
CD40 (118880531): tumor necrosis factor receptor superfamily member 5 [K03160]
CD40LG (118888781): tumor necrosis factor ligand superfamily member 5 [K03161]
EIF4G1 (118894246): translation initiation factor 4G [K03260]
EIF4G2 (118899540): translation initiation factor 4G [K03260]
EIF4G3 (118900336): translation initiation factor 4G [K03260]
CD55 (118900168): complement decay-accelerating factor isoform X1 [K04006]
RAC1 (118881721): ras-related C3 botulinum toxin substrate 1 isoform X1 [K04392]
118904177: ras-related C3 botulinum toxin substrate 1-like [K04392]
CASP8 (118897732): caspase-8 isoform X1 [K04398; EC 3.4.22.61]
CASP9 (118881129): caspase-9 isoform X1 [K04399; EC 3.4.22.62]
CCND1 (118898958): G1/S-specific cyclin-D1 [K04503]
BID (118901996): BH3-interacting domain death agonist isoform X1 [K04726]
CD80 (118894579): CD80 antigen [K05412]
CD86 (118893897): T-lymphocyte activation antigen CD86 isoform X1 [K05413]
LAMA2 (118905087): laminin, alpha 1/2 [K05637]
LAMA1 (118906709): laminin, alpha 1/2 [K05637]
ACTB (118881303): actin, cytoplasmic 1 [K05692]
ACTG1 (118886268): actin, cytoplasmic 2 [K05692]
FYN (118905159): tyrosine-protein kinase Fyn isoform X1 [K05703; EC 2.7.10.2]
ITGAL (118881949): integrin alpha-L isoform X1 [K05718]
DAG1 (118903313): dystroglycan 1 [K06265]
CAV1 (118900505): caveolin 1 [K06278]
ITGB2 (118894106): integrin beta-2 [K06464]
CD28 (118898231): CD28 antigen [K06470]
ICAM1 (118892377): intercellular adhesion molecule 1 [K06490]
ABL1 (118897511): tyrosine-protein kinase ABL1 isoform X1 [K06619; EC 2.7.10.2]
118892390: H-2 class I histocompatibility antigen, Q10 alpha chain-like isoform X1 [K06751]
118903642: BOLA class I histocompatibility antigen, alpha chain BL3-7-like isoform X1 [K06751]
118903643: LOW QUALITY PROTEIN: BOLA class I histocompatibility antigen, alpha chain BL3-7-like [K06751]
118903649: BOLA class I histocompatibility antigen, alpha chain BL3-7-like [K06751]
118903671: BOLA class I histocompatibility antigen, alpha chain BL3-7-like isoform X1 [K06751]
118903201: HLA class II histocompatibility antigen, DM alpha chain isoform X1 [K06752]
118903704: HLA class II histocompatibility antigen, DO beta chain [K06752]
118903744: HLA class II histocompatibility antigen, DM beta chain isoform X1 [K06752]
118903824: HLA class II histocompatibility antigen, DR alpha chain [K06752]
118903935: DLA class II histocompatibility antigen, DR-1 beta chain-like [K06752]
118903936: boLa class II histocompatibility antigen, DQB*0101 beta chain-like [K06752]
118903937: HLA class II histocompatibility antigen, DQ alpha 2 chain [K06752]
118903938: DLA class II histocompatibility antigen, DR-1 beta chain-like [K06752]
118904120: DLA class II histocompatibility antigen, DR-1 beta chain-like [K06752]
118904242: LOW QUALITY PROTEIN: HLA class II histocompatibility antigen, DP beta 1 chain-like [K06752]
118904507: HLA class II histocompatibility antigen, DO alpha chain [K06752]
CXADR (118894515): coxsackievirus and adenovirus receptor [K06788]
118905421: putative V-set and immunoglobulin domain-containing-like protein IGHV4OR15-8 [K06856]
PRF1 (118882749): perforin 1 [K07818]
RAC2 (118902105): Ras-related C3 botulinum toxin substrate 2 [K07860]
118890770: cytochrome c-like [K08738]
118892887: cytochrome c [K08738]
118894311: cytochrome c-like [K08738]
118898515: cytochrome c 2 [K08738]
118901102: cytochrome c [K08738]
118902432: cytochrome c-like [K08738]
118903341: cytochrome c-like [K08738]
ABL2 (118892037): tyrosine-protein kinase ABL2 isoform X1 [K08887; EC 2.7.10.2]
118889001: dystrophin [K10366]
SGCD (118892394): delta-sarcoglycan [K12563]
SGCG (118884102): gamma-sarcoglycan [K12564]
SGCA (118887182): alpha-sarcoglycan [K12565]
SGCB (118895560): beta-sarcoglycan [K12566]
CAV3 (118903763): caveolin 3 [K12959]
NOS1 (118880040): LOW QUALITY PROTEIN: nitric oxide synthase, brain [K13240; EC 1.14.13.39]
118890932: myosin heavy chain 6/7 [K17751]
MYH6 (118890941): myosin heavy chain 6/7 [K17751]
SSPN (118902620): sarcospan [K22194]
SNTA1 (118881686): alpha-syntrophin [K24063]
SNTB1 (118883556): beta-syntrophin [K24064]
SNTB2 (118884531): beta-syntrophin [K24064]
DTNA (118906827): dystrobrevin alpha [K26998]
SGCE (118901292): epsilon-sarcoglycan [K27061]
SGCZ (118887744): zeta-sarcoglycan [K27062]
